Organism: Bos taurus

Inferred computationally, by protein orthology, from the curated human pathway; names of forms and residue numbers follow that pathway's proteins.

Steps (the source gives no order):

(1) PLA2G4A (cPLA2) hydrolyzes phosphatidylcholine
Inputs: H2O [cytosol] + AA-PC [endoplasmic reticulum membrane]
Outputs: LysoPtdCho [endoplasmic reticulum membrane] + AA [cytosol] + H+ [cytosol]
Enzyme or catalyst: Active PLA2:phosphatidylcholine [endoplasmic reticulum membrane], A2-type glycerophospholipase activity (EC 3.1.1.4)
Where:
  AA-PC = 1-acyl-2-arachidonoyl-sn-glycero-3-phosphocholine
  LysoPtdCho = 1-O-acyl-sn-glycero-3-phosphocholine
  AA = arachidonate
  Active PLA2:phosphatidylcholine = complex of p-S505,S727-PLA2G4A, PC, Ca2+
  p-S505,S727-PLA2G4A: with O-phospho-L-serine at 505, O-phospho-L-serine at 727
  PC = 1,2-diacyl-sn-glycero-3-phosphocholine
References, PMID: 21247147, 21746768
Follows, from another pathway: Phospho-cPLA2 translocates to membranes when intracellular calcium levels increase
Leads on, in another pathway, to: Arachidonate is hydroxylated to 19-HETE by CYP(2); Arachidonate is hydroxylated to 20-HETE by CYP(3); Arachidonate is hydroxylated to 16-HETE by CYP(1); Arachidonate is hydroxylated to 17-HETE by CYP(1); Arachidonate is hydroxylated to 18-HETE by CYP(1); Arachidonate oxidised to PGG2

(2) AWAT1 transfers acyl group from acyl-CoA to ARACOH, forming wax esters
Inputs: ARACOH + Acyl-CoA
Outputs: CoA-SH + wax ester
Compartment: endoplasmic reticulum lumen
Enzyme or catalyst: AWAT1 [endoplasmic reticulum membrane], long-chain-alcohol O-fatty-acyltransferase activity (EC 2.3.1.75)
Where:
  ARACOH = icosan-1-ol
  CoA-SH = coenzyme A(4-)
References, PMID: 15671038

(3) FAAH hydrolyses AEA to AA and ETA
Inputs: AEA + H2O
Outputs: AA + ETA
Compartment: cytosol
Enzyme or catalyst: FAAH [endoplasmic reticulum membrane], fatty acid amide hydrolase activity (EC 3.5.1.99)
Where:
  AEA = anandamide
  ETA = ethanolaminium(1+)
References, PMID: 17015445, 19926788

Participating genes (sub-pathways included) (59): 20ALPHA-HSD, A0A3Q1MAI6, ABCC1, AKR1C4, ALOX12, ALOX12B, ALOX15, ALOX15B, ALOX5, ALOX5AP, ALOXE3, AWAT1, CBR1, CYP1A1, CYP1A2, CYP1B1, CYP2C85, CYP2C87, CYP2C88, CYP2U1, CYP4A22, CYP4B1, DPEP1, DPEP2, EPHX2, F1MCD3, F1ME58, F1MK69, F1N3I8, FAAH, G3MZK4, GGT1, GGT5, GPX1, GPX4, HPGDS, LOC100295883, LOC132342089, LOC132342107, LOC506594, LOC507016, LOC521656, LOC782884, LTA4H, LTC4S, M0QW21, MAPKAPK2, PLA2G4A, PON1, PON2, PON3, PTGDS, PTGES, PTGES2, PTGES3, PTGIS, PTGS1, PTGS2, TBXAS1

Name of the pathway: Arachidonate metabolism
Reactome R-BTA-2142753; GO: arachidonate metabolic process (GO:0019369)

Parent pathway: Fatty acid metabolism
Contains the pathways:
- Synthesis of (16-20)-hydroxyeicosatetraenoic acids (HETE)
- Synthesis of 5-eicosatetraenoic acids
- Synthesis of 12-eicosatetraenoic acid derivatives
- Synthesis of epoxy (EET) and dihydroxyeicosatrienoic acids (DHET)
- Synthesis of Leukotrienes (LT) and Eoxins (EX)
- Synthesis of Hepoxilins (HX) and Trioxilins (TrX)
- Synthesis of Prostaglandins (PG) and Thromboxanes (TX)
- Synthesis of 15-eicosatetraenoic acid derivatives

References, PMID: 19244215